Pathway: Longevity regulating pathway - multiple species - Dipodomys merriami (Merriam's kangaroo rat)
KEGG pathway dmer04213
Organism: Dipodomys merriami (Merriam's kangaroo rat) (Eukaryotes > Animals > Mammals > Rodents)
Derived from the reference map by orthology, which does not show that the pathway is active here.
Only part of this genome's gene assignments is listed here.
Class: Organismal Systems > Aging

Aging is a complex process of accumulation of molecular, cellular, and organ damage, leading to loss of function and increased vulnerability to disease and death. Despite the complexity of aging, recent work has shown that dietary restriction (DR) and genetic down-regulation of nutrient-sensing pathways, namely IIS (insulin/insulin-like growth factor signalling) and TOR (target-of- rapamycin) can substantially increase healthy life span of laboratory model organisms. These nutrient signaling pathways are conserved in various organisms. In worms, flies, and mammals, DR reduces signalling through IIS/TOR pathways, deactivating the PI3K/Akt/TOR intracellular signalling cascade and consequently activating the antiaging FOXO family transcription factor(s). In yeast, the effects of DR on life- span extension are associated with reduced activities of the TOR/Sch9 and Ras/PKA pathways and require the serine-threonine kinase Rim15 and transcription factors Gis1 and Msn2/4. These transcription factors (FOXO, DAF-16, Gis1, and Msn2/4) transactivate genes involved in resistance to oxidative stress, energy metabolism, DNA damage repair, glucose metabolism, autophagy and protection of proteins by chaperones.

Interactions and regulation (reference wiring, genes placed by orthology)
Key: -> activation, -| inhibition, => induced expression, =| repressed expression, --- binding, -+- dissociation, ..> indirect effect, -/- lost interaction, ... state change.
Ins -> Insr
Insr -> Irs1 group (Irs1, Irs2, Irs4, 138804816 [IRS3])
Irs1 group -> Pik3ca group (Pik3ca, Pik3cb, Pik3cd, Pik3r3, Pik3r2, Pik3r1, 138827160 [PIK3CA_B_D])
Pik3ca group -> Phosphatidylinositol-3,4,5-trisphosphate
Phosphatidylinositol-3,4,5-trisphosphate -> Akt3/138811222 [AKT]
Akt3/138811222 [AKT] -> Adcy1 group (Adcy1, Adcy2, Adcy3, Adcy4, Adcy5, Adcy6, Adcy7, Adcy8)
Akt3/138811222 [AKT] -| Foxo1/Foxo3/138817895 [FOXO1] (phosphorylation)
Akt3/138811222 [AKT] -> Mtor/Rptor/Akt1s1 (phosphorylation)
Akt3/138811222 [AKT] -> Prkaa2 group (Prkaa2, Prkaa1, Prkag2, Prkag3, Prkag1) (indirect effect)
Adcy1 group -> 3',5'-Cyclic AMP
3',5'-Cyclic AMP -> Prkaca/Prkacb
Prkaca/Prkacb -| Foxo1/Foxo3/138817895 [FOXO1] (phosphorylation)
Foxo1/Foxo3/138817895 [FOXO1] => Sod2; Cat; Atg5
Prkaa2 group -| Mtor/Rptor/Akt1s1
Mtor/Rptor/Akt1s1 -> Rps6kb1/138818718 [RPS6KB]/138824368 [RPS6KB] (phosphorylation)
Igf1 -> Igf1r
Igf1r -> Hras group (Hras, Kras, Nras, 138818570 [HRAS])
Hras group -> Pik3ca group
Ins/Igf1 -> Igf1r
Igf1r -> Irs1; Pik3ca group
Irs1 -> Pik3ca group
Akt3/138811222 [AKT] -| Foxo3 (phosphorylation)
Akt3/138811222 [AKT] -> Mtor/Rptor (phosphorylation)
Foxo3 => Sod2/Sod1/138813554 [SOD1]; Cryab/138824442 [HSPA1_6_8]
Mtor/Rptor -> Rps6kb1/138818718 [RPS6KB]/138824368 [RPS6KB] (phosphorylation)
Mtor/Rptor -| Eif4ebp2
Eif4ebp2 => Sod2/Sod1/138813554 [SOD1]; Cryab/138824442 [HSPA1_6_8]
Prkaa2 group -| Mtor/Rptor
Insr -> Irs1; Pik3cb group (Pik3ca, Pik3cb, Pik3cd, 138827160 [PIK3CA_B_D])
Irs1 -> Pik3cb group
Pik3cb group -> Phosphatidylinositol-3,4,5-trisphosphate
Rps6kb1/138818718 [RPS6KB]/138824368 [RPS6KB] -| Foxa2
Foxa2 => Sod2; Cat
Foxo3 => Sod2; Cat

Genes
Pik3ca (138806468): phosphatidylinositol-4,5-bisphosphate 3-kinase catalytic subunit alpha/beta/delta [K00922; EC 2.7.1.153]
Pik3cb (138816015): phosphatidylinositol-4,5-bisphosphate 3-kinase catalytic subunit alpha/beta/delta [K00922; EC 2.7.1.153]
138827160: phosphatidylinositol-4,5-bisphosphate 3-kinase catalytic subunit alpha/beta/delta [K00922; EC 2.7.1.153]
Pik3cd (138838149): phosphatidylinositol-4,5-bisphosphate 3-kinase catalytic subunit alpha/beta/delta [K00922; EC 2.7.1.153]
Pik3r3 (138803392): phosphoinositide-3-kinase regulatory subunit alpha/beta/delta [K02649]
Pik3r2 (138817677): phosphoinositide-3-kinase regulatory subunit alpha/beta/delta [K02649]
Pik3r1 (138832963): phosphoinositide-3-kinase regulatory subunit alpha/beta/delta [K02649]
Hras (138813003): GTPase HRas [K02833]
138818570: GTPase HRas [K02833]
138824442: heat shock cognate 71 kDa protein [K03283]
Clpb (138836432): ATP-dependent Clp protease ATP-binding subunit ClpB [K03695]
Cat (138833993): catalase [K03781; EC 1.11.1.6]
Prkaca (138813751): protein kinase A [K04345; EC 2.7.11.11]
Prkacb (138817048): protein kinase A [K04345; EC 2.7.11.11]
138811222: RAC-beta serine/threonine-protein kinase [K04456; EC 2.7.11.1]
Akt3 (138841229): RAC-gamma serine/threonine-protein kinase isoform X1 [K04456; EC 2.7.11.1]
Ins (138818692): (RefSeq) insulin [K04526]
Insr (138813844): insulin receptor [K04527; EC 2.7.10.1]
Sod2 (138819339): superoxide dismutase, Fe-Mn family [K04564; EC 1.15.1.1]
138813554: superoxide dismutase, Cu-Zn family [K04565; EC 1.15.1.1]
Sod1 (138832478): superoxide dismutase, Cu-Zn family [K04565; EC 1.15.1.1]
138818718: ribosomal protein S6 kinase beta [K04688; EC 2.7.11.1]
138824368: ribosomal protein S6 kinase beta [K04688; EC 2.7.11.1]
Rps6kb1 (138830609): ribosomal protein S6 kinase beta [K04688; EC 2.7.11.1]
Igf1r (138842038): insulin-like growth factor 1 receptor [K05087; EC 2.7.10.1]
Igf1 (138806022): (RefSeq) insulin-like growth factor I isoform X1 [K05459]
Hdac1 (138818026): histone deacetylase 1/2 [K06067; EC 3.5.1.98]
Hdac2 (138828676): histone deacetylase 1/2 [K06067; EC 3.5.1.98]
Irs2 (138813976): insulin receptor substrate 2 [K07187]
Prkaa2 (138803307): 5'-AMP-activated protein kinase, catalytic alpha subunit [K07198; EC 2.7.11.31]
Prkaa1 (138840747): 5'-AMP-activated protein kinase, catalytic alpha subunit [K07198; EC 2.7.11.31]
Prkag2 (138809955): 5'-AMP-activated protein kinase, regulatory gamma subunit [K07200]
Prkag3 (138823551): 5'-AMP-activated protein kinase, regulatory gamma subunit [K07200]
Prkag1 (138840274): 5'-AMP-activated protein kinase, regulatory gamma subunit [K07200]
Foxo1 (138814081): forkhead box protein O1 [K07201]
138817895: forkhead box protein O1 [K07201]
Mtor (138838169): serine/threonine-protein kinase mTOR [K07203; EC 2.7.11.1]
Rptor (138833234): regulatory associated protein of mTOR [K07204]
Kras (138820008): GTPase KRas [K07827]
Nras (138816569): GTPase NRas [K07828]
Foxa2 (138816668): forkhead box protein A2, hepatocyte nuclear factor 3-beta [K08035]
Adcy1 (138822054): adenylate cyclase 1 [K08041; EC 4.6.1.1]
Adcy2 (138841473): adenylate cyclase 2 [K08042; EC 4.6.1.1]
Adcy3 (138829092): adenylate cyclase 3 [K08043; EC 4.6.1.1]
Adcy4 (138829563): adenylate cyclase 4 [K08044; EC 4.6.1.1]
Adcy5 (138832291): adenylate cyclase 5 [K08045; EC 4.6.1.1]
Adcy6 (138840188): adenylate cyclase 6 [K08046; EC 4.6.1.1]
Adcy7 (138820266): adenylate cyclase 7 [K08047; EC 4.6.1.1]
Adcy8 (138806009): adenylate cyclase 8 [K08048; EC 4.6.1.1]
Atg5 (138819487): autophagy-related protein 5 [K08339]
Foxo3 (138819412): forkhead box protein O3 [K09408]
Cryab (138838928): crystallin, alpha B [K09542]
Irs1 (138822931): insulin receptor substrate 1 [K16172]
Akt1s1 (138812771): proline-rich AKT1 substrate 1 [K16184]
138804816: insulin receptor substrate 3 [K17445]
Irs4 (138839426): insulin receptor substrate 4 [K17446]
Eif4ebp2 (138826017): eukaryotic translation initiation factor 4E binding protein 2 [K18644]
